Dolichyl-diphosphooligosaccharide biosynthesis

Organism: Physcomitrella patens
Source: Plant Reactome R-PPA-1119573; GO: oligosaccharide biosynthetic process (GO:0009312)

Inferred computationally, by protein orthology, from the curated rice pathway; names of forms and residue numbers follow that pathway's proteins.

Part of: Carbohydrate metabolism

Steps, following the curated links (steps without a link are placed after those that make their inputs):

Step 1. mannosyl-(N-acetylglucosaminyl)2-diphosphodolichol+GDP-D-mannose->(mannosyl)2-(N-acetylglucosaminyl)2-diphosphodolichol+GDP
Reaction: mannosyl-(N-acetylglucosaminyl)2-diphosphodolichol + GDP-Man → (mannosyl)2-(N-acetylglucosaminyl)2-diphosphodolichol + GDP
Compartment: cytosol
Catalysed by: Mannosyltransferase II, GDP-Man:Man(1)GlcNAc(2)-PP-Dol alpha-1,3-mannosyltransferase activity (EC 2.4.1.132)
Where:
  GDP-Man = GDP-alpha-D-mannose(2-)
  Mannosyltransferase II = any of LOC112295711, Homologues of Alg9-like mannosyltransferase protein (LOC_OS01G39810.1)
  Homologues of Alg9-like mannosyltransferase protein (LOC_OS01G39810.1) = any of LOC112287803
Next: step 2

Step 2. (mannosyl)2-(N-acetylglucosaminyl)2-diphosphodolichol+GDP-D-mannose->(mannosyl)3-(N-acetylglucosaminyl)2-diphosphodolichol+GDP
Reaction: (mannosyl)2-(N-acetylglucosaminyl)2-diphosphodolichol + GDP-Man → (mannosyl)3-(N-acetylglucosaminyl)2-diphosphodolichol + GDP
Compartment: cytosol
Catalysed by: Mannosyltransferase II

Step 3. (mannosyl)6-(N-acetylglucosaminyl)2-diphosphodolichol+dolichyl beta-D-mannosyl phosphate->(mannosyl)7-(N-acetylglucosaminyl)2-diphosphodolichol+dolichyl-phosphate
Reaction: (mannosyl)6-(N-acetylglucosaminyl)2-diphosphodolichol + dolichyl beta-D-mannosyl phosphate → (mannosyl)7-(N-acetylglucosaminyl)2-diphosphodolichol + dolichyl-phosphate
Compartment: cytosol
Catalysed by: Mannosyltransferase II

Step 4. (mannosyl)8-(N-acetylglucosaminyl)2-diphosphodolichol+dolichyl beta-D-mannosyl phosphate->(mannosyl)9-(N-acetylglucosaminyl)2-diphosphodolichol+dolichyl-phosphate
Reaction: (mannosyl)8-(N-acetylglucosaminyl)2-diphosphodolichol + dolichyl beta-D-mannosyl phosphate → (mannosyl)9-(N-acetylglucosaminyl)2-diphosphodolichol + dolichyl-phosphate
Compartment: cytosol
Catalysed by: Mannosyltransferase II

Step 5. UDP-N-acetylglucosamine--dolichyl-phosphate N-acetylglucosaminephosphotransferase
Reaction: dolichyl-phosphate + UDP-GlcNAc → N-acetylglucosaminyl-diphosphodolichol + UMP
Compartment: cytosol
Catalysed by: LOC112279140, UDP-N-acetylglucosamine-dolichyl-phosphate N-acetylglucosaminephosphotransferase activity (EC 2.7.8.15)
Where:
  UDP-GlcNAc = UDP-N-acetyl-alpha-D-glucosamine(2-)
  UMP = uridine 5'-monophosphate(2-)

Genes (3): LOC112279140, LOC112287803, LOC112295711